Organism: Cenchrus purpureus
Source: MapMan bin assignment (PLAZA 5.0)

Genes assigned to this bin (1):
- GWHGAORA017749

MapMan bin: Chromatin organisation > post-translational histone modification > PRC1 bifunctional histone ubiquitination and methylation reader complex > core components > modification reader component LHP1
Identifier: 12.3.6.1.4
Parent bin: Chromatin organisation > post-translational histone modification > PRC1 bifunctional histone ubiquitination and methylation reader complex > core components
